D-alanine biosynthesis in Terrimesophilobacter mesophilus

Class: Amino-acid biosynthesis. Proteins placed by automatic annotation (unreviewed entries).

Sub-pathway: D-alanine from L-alanine
Step 1 of 1: alanine racemase (EC 5.1.1.1). Genes: alr (E3N84_06190, A0A4R8VA83)
  L-alanine = D-alanine [RHEA:20249]
